Path2Models BMID000000140508: Insect hormone biosynthesis
Organism: Methylobacterium extorquens (strain ATCC 14718 / DSM 1338 / AM1)
1 reaction.
The model assigns no subsystems; reactions are grouped by the KEGG pathway of their KEGG reaction, so a group may be only a fragment of its pathway. Arrows are two-way because the pipeline did not curate directions.

1. 2-trans,6-trans-farnesol:NADP+ 1-oxidoreductase, EC 1.1.1.216
   H(+) + (2E,6E)-farnesal + NADPH <=> (2E,6E)-farnesol + NADP(+)  (intracellular)